Organism: Mus musculus (translated from human by orthology)
Evidence: text mining, prediction, high-throughput screens or automatic expansion of pathway diagrams; not curated as such by hand

Text-mined or predicted regulation:
- Transcription factors without a cited paper, each regulates transcription of [this gene product]: Cebpa, Ctcf, E2f4, Egr1, Ets1, Hnf4a, Mitf, Stat1 [PAZAR, DoRothEA confidence D]; Hhex [ReMap, DoRothEA confidence D]; Tcf4 [ENCODE-proximal]

Target: Alg9
Identifier: Q8VDI9
Protein name: Alpha-1,2-mannosyltransferase ALG9